A KEGG organism pathway
Organism: Lactiplantibacillus koreensis CBA3605
Derived from the reference map by orthology, which does not show that the pathway is active here.
Only part of this genome's gene assignments is listed here.

[Reactions]
* Sinigrin => Sinigrin-6-phosphate. Sinigrin + Protein N(pi)-phospho-L-histidine <=> Sinigrin-6-phosphate + Protein histidine (R13791, EC 2.7.1.-). Catalysed by beta-glucoside PTS system EIICBA component: C5Z25_07805.

This pathway is Glucosinolate biosynthesis - Lactiplantibacillus koreensis CBA3605.
KEGG pathway lks00966
Class: Metabolism > Biosynthesis of other secondary metabolites
